AGORA2 Paeniclostridium sordellii AM370: NAD metabolism
Organism: Paeniclostridium sordellii AM370
9 reactions and 10 genes.
Reactions are grouped by the subsystem they have in other AGORA2 strains.

1. NAD Kinase (NADK), EC 2.7.1.23
   ATP + NAD+ -> ADP + H+ + NADP+  (cytoplasm)
   Genes: Paeniclostridium_sordellii_AM370__.RAST.CDS.441

2. NAD kinase (dTTP) (NADK2), EC 2.7.1.23
   dTTP + NAD+ -> dTDP + H+ + NADP+  (cytoplasm)
   Genes: Paeniclostridium_sordellii_AM370__.RAST.CDS.441

3. Purine-Nucleoside Phosphorylase (PNP), EC 2.4.2.-, 2.4.2.1
   phosphate + N-Ribosylnicotinamide <-> H+ + Nicotinamide + alpha-D-Ribose 1-phosphate  (cytoplasm)
   Genes: Paeniclostridium_sordellii_AM370__.RAST.CDS.1813 or Paeniclostridium_sordellii_AM370__.RAST.CDS.776 or Paeniclostridium_sordellii_AM370__.RAST.CDS.2829 or Paeniclostridium_sordellii_AM370__.RAST.CDS.2018

4. nicotinamidase (NNAM), EC 3.5.1.19
   H2O + Nicotinamide -> Nicotinate + Ammonium  (cytoplasm)
   Genes: Paeniclostridium_sordellii_AM370__.RAST.CDS.2465

5. NAPRTase (NAPRT), EC 2.4.2.11
   H+ + Nicotinate + 5-Phospho-alpha-D-ribose 1-diphosphate -> Nicotinate D-ribonucleotide + Diphosphate  (cytoplasm)
   Genes: Paeniclostridium_sordellii_AM370__.RAST.CDS.109

6. Nicotinate-Nucleotide Adenylyltransferase (NNATr), EC 2.7.7.1, 2.7.7.18
   ATP + H+ + Nicotinate D-ribonucleotide -> Deamino-NAD+ + Diphosphate  (cytoplasm)
   Genes: Paeniclostridium_sordellii_AM370__.RAST.CDS.510

7. NAD synthase (nh3) (NADS1), EC 6.3.1.5, 6.3.5.1
   ATP + Deamino-NAD+ + Ammonium -> AMP + H+ + NAD+ + Diphosphate  (cytoplasm)
   Genes: Paeniclostridium_sordellii_AM370__.RAST.CDS.3037

8. Nicotinate-nucleotide dimethylbenzimidazole phosphoribosyltransferase (NNDMBRT), EC 2.4.2.21
   5,6-Dimethylbenzimidazole + Nicotinate D-ribonucleotide -> N1-(5-Phospho-alpha-D-ribosyl)-5,6-dimethylbenzimidazole + H+ + Nicotinate  (cytoplasm)
   Genes: Paeniclostridium_sordellii_AM370__.RAST.CDS.3197

9. nucleotide phosphatase (NP1_r), EC 2.4.2.1
   H+ + Nicotinate + alpha-D-Ribose 1-phosphate <-> Nicotinate D-ribonucleoside + phosphate  (cytoplasm)
   Genes: Paeniclostridium_sordellii_AM370__.RAST.CDS.2829 or Paeniclostridium_sordellii_AM370__.RAST.CDS.776 or Paeniclostridium_sordellii_AM370__.RAST.CDS.2018 or Paeniclostridium_sordellii_AM370__.RAST.CDS.1813